Thiamine metabolism - Methanocalculus pumilus JCM 10627
KEGG pathway mpum00730
Organism: Methanocalculus pumilus JCM 10627
The steps and any description are KEGG's general ones. This genome's genes are matched to them by orthology.
Only part of this genome's gene assignments is listed here.
Class: Metabolism > Metabolism of cofactors and vitamins

[Reactions]
- Thiamin monophosphate => Thiamin diphosphate. ATP + Thiamin monophosphate <=> ADP + Thiamin diphosphate (R00617, EC 2.7.4.16). Catalysed by thiamine-monophosphate kinase: thiL (JCM10627_19080).
